A KEGG organism pathway
Organism: Peromyscus leucopus (white-footed mouse) (Eukaryotes > Animals > Mammals > Rodents)
Projected from a reference pathway through KEGG orthologs, so not all of it need apply to this organism.

## Interactions and regulation (reference wiring, genes placed by orthology)
  Key: -> activation, -| inhibition, => induced expression, =| repressed expression, --- binding, -+- dissociation, ..> indirect effect, -/- lost interaction, ... state change.
  Uba1/Uba7 --- Uba52 group (Uba52, Rps27a, Ubb, Ubc, 114703139 [RP-S27Ae])
  Prkn -/- Ube2l6/114682709 [UBE2L3]; the complex of Psma6 group (Psma6, Psma2, Psma4, Psma8, Psma7, Psma5, Psma1, Psma3, Psmb6, Psmb7, Psmb3, Psmb2, Psmb5, Psmb1, Psmb4, 114689420 [PSMA3]) + Psmc2 group (Psmc2, Psmc1, Psmc4, Psmc6, Psmc3, Psmc5, Psmd2, Psmd1, Psmd3, Psmd9, Psmd12, Psmd11, Psmd6, Psmd7, Psmd13, Psmd4, Psmd14, Psmd8, Adrm1, 114684579 [PSMC1], 114694740 [PSMC4], 114700704 [PSMC6]); Snca; Gpr37; Septin5; Sncaip
  Ube2l6/114682709 [UBE2L3] --- Uba52 group
  Uba52 group --- Uba52 group
  Snca -| the complex of Psma6 group + Psmc2 group
  Snca -| Hspa5
  Hspa5 -| Atf6; Ern1; Eif2ak3
  Atf6 => Ddit3
  Eif2ak3 -> Eif2s1
  Eif2s1 -> Atf4/114687991 [ATF4]
  Atf4/114687991 [ATF4] => Ddit3
  Ern1 -> Xbp1
  Adenosine -> Adora2a
  Adora2a -> Gnal/114682025 [GNAS]/114682029 [GNAS]
  Gnal/114682025 [GNAS]/114682029 [GNAS] -> Adcy5
  Adcy5 -> 3',5'-Cyclic AMP
  3',5'-Cyclic AMP -> Prkaca/Prkacb
  Calcium cation -> Calm3 group (Calm3, Calml4, Calm1, Calml6, Calml3, Calm2, 114708768 [CALM])
  Calm3 group -> Camk2d group (Camk2d, Camk2b, Camk2g, Camk2a)
  Camk2d group -> Mapt (phosphorylation)
  Prkn -> Plcg1
  Plcg1 -> D-myo-Inositol 1,4,5-trisphosphate; Diacylglycerol
  D-myo-Inositol 1,4,5-trisphosphate -> Itpr1/Itpr2/Itpr3
  Itpr1/Itpr2/Itpr3 -> Calcium cation
  Prkn -/- Maob/114697631 [MAO]
  Snca -/- Th
  Dopamine -/- Drd2; Drd1
  Drd2 -/- Gnai3/Gnai1/Gnai2
  Gnai3/Gnai1/Gnai2 -/- Adcy5
  Drd1 -/- Gnal/114682025 [GNAS]/114682029 [GNAS]
  Gnal/114682025 [GNAS]/114682029 [GNAS] -/- Adcy5
  Adcy5 -/- 3',5'-Cyclic AMP
  3',5'-Cyclic AMP -/- Prkaca/Prkacb
  Snca -| Slc18a2/Slc18a1
  Rotenone -| ND1 group (ND1, ND2, ND3, ND4, ND4L, ND5, ND6, Ndufv1, Ndufv2, Ndufv3, Ndufa1, Ndufa2, Ndufa3, Coxfa4l2, Coxfa4, Ndufa5, Ndufa6, Ndufa7, Ndufa8, Ndufa9, Ndufa10, Ndufab1, Ndufa11, Ndufa12, Ndufa13, Ndufb1, Ndufb2, Ndufb3, Ndufb4, Ndufb5, Ndufb6, Ndufb7, Ndufb8, Ndufb9, Ndufb10, Ndufb11, Ndufs1, Ndufs2, Ndufs3, Ndufs4, Ndufs5, Ndufs6, Ndufs7, Ndufs8, Ndufc1, Ndufc2, 114703694 [NDUFV3], 114702631 [NDUFA1], 114704425 [NDUFB1], 114699830 [NDUFS4], 114708599 [NDUFS8], 114685872 [NDUFC1])
  Manganese -| Sdha group (Sdha, Sdhb, Sdhc, Sdhd, 114681741 [SDHD])
  1-Methyl-4-phenylpyridinium -| ND1 group
  Pink1 -| ND1 group
  Snca -| ND1 group
  Calcium cation -> Vdac1 group (Vdac1, Slc25a4, Slc25a5, Slc25a31, Ppif, Vdac2, Vdac3, 114691928 [VDAC1], 114694445 [SLC25A4S], 114711016 [SLC25A4S])
  Vdac1 group -> 114689745 [CYC] group (114689745 [CYC], 114693819 [CYC], 114695408 [CYC], 114697928 [CYC], 114700813 [CYC], 114703574 [CYC], 114709020 [CYC], 114710287 [CYC])
  114689745 [CYC] group -> Casp9
  Casp9 -> Casp3
  Trap1 -| 114689745 [CYC] group
  Pink1 -/- Htra2
  Htra2 -| 114689745 [CYC] group
  Apaf1 -> Casp9
  Maneb -| CYTB group (CYTB, 114701092 [UQCRFS1], 114701855 [UQCRFS1], 114694169 [CYC1], 114705194 [QCR1], 114692176 [QCR2], 114706860 [QCR6], 114689804 [QCR7], 114697038 [QCR7], 114701979 [QCR7], 114705971 [QCR7], 114709796 [QCR7], 114710174 [QCR7], 114681926 [QCR8], 114694100 [QCR9], 114686525 [QCR10])
  Pink1 -/- Prkn
  Prkn -/- Mfn1/Mfn2
  Park7 -/- Bcl2l1
  Bcl2l1 -/- Bax
  Bax -> 114689745 [CYC] group
  Prkn -/- Bax
  Snca -| Kif5b group (Kif5b, Kif5c, Kif5a, Klc1, Klc4, Klc2, Klc3)
  Tuba8 group (Tuba8, Tuba1b, Tubal3, Tuba4a, 114686266 [TUBA], 114708475 [TUBA], 114708557 [TUBA], 114708577 [TUBA], 114708793 [TUBA]) --- Tubb1 group (Tubb1, Tubb6, Tubb, Tubb4a, Tubb4b, Tubb2b, 114700935 [TUBB], 114701310 [TUBB], 114703739 [TUBB])
  Reactive oxygen species -| Keap1; Txn2/Txn
  Txn2/Txn -| Daxx
  Daxx -> Mapk9/Mapk10/Mapk8
  Keap1 -| Nfe2l2
  Nfe2l2 => Txn2/Txn
  Daxx -/- Park7; Tp53
  Park7 -/- Daxx; Nfe2l2; Tp53
  Tp53 => Dusp1

## Genes
  Sdha (114696086): succinate dehydrogenase [ubiquinone] flavoprotein subunit, mitochondrial [K00234; EC 1.3.5.1]
  Sdhb (114700886): succinate dehydrogenase [ubiquinone] iron-sulfur subunit, mitochondrial [K00235; EC 1.3.5.1]
  Sdhc (114685415): succinate dehydrogenase cytochrome b560 subunit, mitochondrial [K00236]
  114681741: succinate dehydrogenase (ubiquinone) membrane anchor subunit [K00237]
  Sdhd (114690246): succinate dehydrogenase [ubiquinone] cytochrome b small subunit, mitochondrial [K00237]
  Maob (114697630): amine oxidase [flavin-containing] B [K00274; EC 1.4.3.4]
  114697631: monoamine oxidase [K00274; EC 1.4.3.4]
  114701092: ubiquinol-cytochrome c reductase iron-sulfur subunit [K00411; EC 7.1.1.8]
  114701855: ubiquinol-cytochrome c reductase iron-sulfur subunit [K00411; EC 7.1.1.8]
  CYTB (36275561): cytochrome b [K00412]
  114694169: ubiquinol-cytochrome c reductase cytochrome c1 subunit [K00413]
  114705194: ubiquinol-cytochrome c reductase core subunit 1 [K00414]
  114692176: ubiquinol-cytochrome c reductase core subunit 2 [K00415]
  114706860: ubiquinol-cytochrome c reductase subunit 6 [K00416]
  114689804: ubiquinol-cytochrome c reductase subunit 7 [K00417]
  114697038: ubiquinol-cytochrome c reductase subunit 7 [K00417]
  114701979: ubiquinol-cytochrome c reductase subunit 7 [K00417]
  114705971: ubiquinol-cytochrome c reductase subunit 7 [K00417]
  114709796: ubiquinol-cytochrome c reductase subunit 7 [K00417]
  114710174: ubiquinol-cytochrome c reductase subunit 7 [K00417]
  114681926: ubiquinol-cytochrome c reductase subunit 8 [K00418]
  114694100: ubiquinol-cytochrome c reductase subunit 9 [K00419]
  114686525: ubiquinol-cytochrome c reductase subunit 10 [K00420]
  Th (114694083): tyrosine 3-monooxygenase [K00501; EC 1.14.16.2]
  Plcg1 (114692579): 1-phosphatidylinositol 4,5-bisphosphate phosphodiesterase gamma-1 [K01116; EC 3.1.4.11]
  Apaf1 (114700550): apoptotic protease-activating factor 1 isoform X1 [K02084]
  ATP8 (36275555): ATP synthase F0 subunit 8 [K02125]
  ATP6 (36275531): ATP synthase F0 subunit 6 [K02126]
  Atp5pb (114707249): ATP synthase F(0) complex subunit B1, mitochondrial [K02127]
  114707771: F-type H+-transporting ATPase subunit b [K02127]
  Atp5mc1 (114692923): ATP synthase F(0) complex subunit C1, mitochondrial [K02128]
  Atp5mc2 (114696614): ATP synthase F(0) complex subunit C2, mitochondrial [K02128]
  Atp5mc3 (114700826): ATP synthase F(0) complex subunit C3, mitochondrial [K02128]
  114701507: F-type H+-transporting ATPase subunit c [K02128]
  Atp5pf (114697686): ATP synthase-coupling factor 6, mitochondrial [K02131]
  Atp5f1a (114694895): ATP synthase subunit alpha, mitochondrial [K02132]
  Atp5f1b (114686928): ATP synthase subunit beta, mitochondrial [K02133; EC 7.1.2.2]
  Atp5f1d (114684126): ATP synthase subunit delta, mitochondrial [K02134]
  Atp5f1e (114682022): ATP synthase subunit epsilon, mitochondrial [K02135]
  114683045: F-type H+-transporting ATPase subunit epsilon [K02135]
  Atp5f1c (114708306): ATP synthase subunit gamma, mitochondrial isoform X1 [K02136]
  Atp5po (114698423): ATP synthase subunit O, mitochondrial [K02137]
  Atp5pd (114707050): ATP synthase subunit d, mitochondrial [K02138]
  114710215: F-type H+-transporting ATPase subunit d [K02138]
  Bax (114684640): apoptosis regulator BAX isoform X1 [K02159]
  Calm3 (114681418): calmodulin-3 [K02183]
  Calml4 (114691640): calmodulin-like protein 4 isoform X2 [K02183]
  Calm1 (114705020): calmodulin-1 [K02183]
  Calml6 (114708260): LOW QUALITY PROTEIN: calmodulin-like protein 6 [K02183]
  114708768: calmodulin-4-like [K02183]
  Calml3 (114708779): calmodulin-like protein 3 [K02183]
  Calm2 (114709209): calmodulin-2 [K02183]
  Casp3 (114693817): caspase-3 isoform X1 [K02187; EC 3.4.22.56]
  COX1 (36275552): cytochrome c oxidase subunit I [K02256; EC 7.1.1.9]
  COX2 (36275554): cytochrome c oxidase subunit II [K02261]
  COX3 (36275532): cytochrome c oxidase subunit III [K02262]
  114700949: cytochrome c oxidase subunit 4 [K02263]
  114705570: cytochrome c oxidase subunit 4 [K02263]
  114690344: cytochrome c oxidase subunit 5a [K02264]
  114690973: cytochrome c oxidase subunit 5a [K02264]
  114690777: cytochrome c oxidase subunit 5b [K02265]
  114681332: cytochrome c oxidase subunit 6a [K02266]
  114693920: cytochrome c oxidase subunit 6a [K02266]
  114704407: cytochrome c oxidase subunit 6a [K02266]
  114681644: cytochrome c oxidase subunit 6b [K02267]
  114687713: cytochrome c oxidase subunit 6b [K02267]
  114694673: cytochrome c oxidase subunit 6c [K02268]
  114703635: cytochrome c oxidase subunit 6c [K02268]
  114704190: cytochrome c oxidase subunit 6c [K02268]
  114708619: cytochrome c oxidase subunit 6c [K02268]
  114681638: cytochrome c oxidase subunit 7a [K02270]
  114700271: cytochrome c oxidase subunit 7a [K02270]
  Cox7a2l (114708910): cytochrome c oxidase subunit 7a [K02270]
  114689841: cytochrome c oxidase subunit 7b [K02271]
  114690723: cytochrome c oxidase subunit 7b [K02271]
  114694791: cytochrome c oxidase subunit 7b [K02271]
  114704883: cytochrome c oxidase subunit 7b [K02271]
  114708408: cytochrome c oxidase subunit 7c [K02272]
  119088668: cytochrome c oxidase subunit 7c [K02272]
  114680703: cytochrome c oxidase subunit 8 [K02273]
  114693469: cytochrome c oxidase subunit 8 [K02273]
  114706046: cytochrome c oxidase subunit 8 [K02273]
  Daxx (114706145): death domain-associated protein 6 isoform X1 [K02308]
  Psma1 (114697603): proteasome subunit alpha type-1 [K02725; EC 3.4.25.1]
  Psma2 (114685345): proteasome subunit alpha type-2 [K02726; EC 3.4.25.1]
  Psma3 (114684041): proteasome subunit alpha type-3 [K02727; EC 3.4.25.1]
  114689420: 20S proteasome subunit alpha 7 [K02727; EC 3.4.25.1]
  Psma4 (114690300): proteasome subunit alpha type-4 [K02728; EC 3.4.25.1]
  Psma5 (114699980): proteasome subunit alpha type-5 [K02729; EC 3.4.25.1]
  Psma6 (114693377): proteasome subunit alpha type-6 isoform X1 [K02730; EC 3.4.25.1]
  Psma8 (114686643): LOW QUALITY PROTEIN: proteasome subunit alpha-type 8 [K02731; EC 3.4.25.1]
  Psma7 (114704212): proteasome subunit alpha type-7 [K02731; EC 3.4.25.1]
  Psmb1 (114691328): proteasome subunit beta type-1 [K02732; EC 3.4.25.1]
  Psmb2 (114704267): proteasome subunit beta type-2 isoform X1 [K02734; EC 3.4.25.1]
  Psmb3 (114692965): proteasome subunit beta type-3 [K02735; EC 3.4.25.1]
  Psmb4 (114683237): proteasome subunit beta type-4 [K02736; EC 3.4.25.1]
  Psmb5 (114708722): proteasome subunit beta type-5 [K02737; EC 3.4.25.1]
  Psmb6 (114687555): proteasome subunit beta type-6 [K02738; EC 3.4.25.1]
  Psmb7 (114682782): proteasome subunit beta type-7 [K02739; EC 3.4.25.1]
  Uba52 (114682888): ubiquitin-60S ribosomal protein L40 [K02927]
  114703139: ubiquitin-like [K02977]
  Rps27a (114708319): ubiquitin-40S ribosomal protein S27a [K02977]
  Psmd2 (114683312): 26S proteasome non-ATPase regulatory subunit 2 [K03028]
  Psmd4 (114683197): 26S proteasome non-ATPase regulatory subunit 4 isoform X1 [K03029]
  Psmd14 (114691595): 26S proteasome non-ATPase regulatory subunit 14 [K03030]
  Psmd8 (114684987): 26S proteasome non-ATPase regulatory subunit 8 isoform X1 [K03031]
  Psmd1 (114697868): 26S proteasome non-ATPase regulatory subunit 1 [K03032]
  Psmd3 (114706920): 26S proteasome non-ATPase regulatory subunit 3 [K03033]
  Psmd12 (114690433): 26S proteasome non-ATPase regulatory subunit 12 [K03035]
  Psmd11 (114691544): 26S proteasome non-ATPase regulatory subunit 11 [K03036]
  Psmd6 (114710373): 26S proteasome non-ATPase regulatory subunit 6 [K03037]
  Psmd7 (114706728): 26S proteasome non-ATPase regulatory subunit 7 [K03038]
  Psmd13 (114693426): 26S proteasome non-ATPase regulatory subunit 13 [K03039]
  Psmc2 (114707978): 26S proteasome regulatory subunit 7 [K03061]
  114684579: 26S proteasome regulatory subunit T2 [K03062]
  Psmc1 (114705017): 26S proteasome regulatory subunit 4 [K03062]
  Psmc4 (114681547): 26S proteasome regulatory subunit 6B [K03063]
  114694740: 26S proteasome regulatory subunit T3 [K03063]
  Psmc6 (114696051): 26S proteasome regulatory subunit 10B [K03064]
  114700704: 26S proteasome regulatory subunit T4 [K03064]
  Psmc3 (114699678): 26S proteasome regulatory subunit 6A [K03065]
  Psmc5 (114690413): 26S proteasome regulatory subunit 8 [K03066]
  Uba1 (114703842): ubiquitin-like modifier-activating enzyme 1 [K03178; EC 6.2.1.45]
  Eif2s1 (114697766): eukaryotic translation initiation factor 2 subunit 1 [K03237]
  Txn2 (114694215): thioredoxin, mitochondrial isoform X1 [K03671]
  Txn (114702546): thioredoxin isoform X1 [K03671]
  ND1 (36275544): NADH dehydrogenase subunit 1 [K03878; EC 7.1.1.2]
  ND2 (36275547): NADH dehydrogenase subunit 2 [K03879; EC 7.1.1.2]
  ND3 (36275556): NADH dehydrogenase subunit 3 [K03880; EC 7.1.1.2]
  ND4 (36275535): NADH dehydrogenase subunit 4 [K03881; EC 7.1.1.2]
  ND4L (36275557): NADH dehydrogenase subunit 4L [K03882; EC 7.1.1.2]
  ND5 (36275560): NADH dehydrogenase subunit 5 [K03883; EC 7.1.1.2]
  ND6 (36275537): NADH dehydrogenase subunit 6 [K03884; EC 7.1.1.2]
  Ndufs1 (114708203): NADH-ubiquinone oxidoreductase 75 kDa subunit, mitochondrial [K03934; EC 7.1.1.2]
  Ndufs2 (114685431): NADH dehydrogenase [ubiquinone] iron-sulfur protein 2, mitochondrial [K03935; EC 7.1.1.2]
  Ndufs3 (114699672): NADH dehydrogenase [ubiquinone] iron-sulfur protein 3, mitochondrial [K03936; EC 7.1.1.2]
  114699830: NADH dehydrogenase (ubiquinone) Fe-S protein 4 [K03937]
  Ndufs4 (114703705): NADH dehydrogenase [ubiquinone] iron-sulfur protein 4, mitochondrial isoform X1 [K03937]
  Ndufs5 (114681169): NADH dehydrogenase [ubiquinone] iron-sulfur protein 5 [K03938]
  Ndufs6 (114696107): LOW QUALITY PROTEIN: NADH dehydrogenase [ubiquinone] iron-sulfur protein 6, mitochondrial [K03939]
  Ndufs7 (114684114): NADH dehydrogenase [ubiquinone] iron-sulfur protein 7, mitochondrial [K03940; EC 7.1.1.2]
  Ndufs8 (114694672): NADH dehydrogenase [ubiquinone] iron-sulfur protein 8, mitochondrial [K03941; EC 7.1.1.2]
  114708599: NADH dehydrogenase (ubiquinone) Fe-S protein 8 [K03941; EC 7.1.1.2]
  Ndufv1 (114694751): NADH dehydrogenase [ubiquinone] flavoprotein 1, mitochondrial [K03942; EC 7.1.1.2]
  Ndufv2 (114696316): NADH dehydrogenase [ubiquinone] flavoprotein 2, mitochondrial [K03943; EC 7.1.1.2]
  114703694: NADH dehydrogenase (ubiquinone) flavoprotein 3 [K03944]
  Ndufv3 (114703999): NADH dehydrogenase [ubiquinone] flavoprotein 3, mitochondrial [K03944]
  114702631: NADH dehydrogenase (ubiquinone) 1 alpha subcomplex subunit 1 [K03945]
  Ndufa1 (114705437): NADH dehydrogenase [ubiquinone] 1 alpha subcomplex subunit 1 [K03945]
  Ndufa2 (114705083): NADH dehydrogenase [ubiquinone] 1 alpha subcomplex subunit 2 [K03946]
  Ndufa3 (114688434): NADH dehydrogenase [ubiquinone] 1 alpha subcomplex subunit 3 [K03947]
  Coxfa4l2 (114704795): NADH dehydrogenase [ubiquinone] 1 alpha subcomplex subunit 4-like 2 [K03948]
  Coxfa4 (114710475): cytochrome c oxidase subunit NDUFA4 [K03948]
  Ndufa5 (114695599): NADH dehydrogenase [ubiquinone] 1 alpha subcomplex subunit 5 [K03949]
  Ndufa6 (114694322): NADH dehydrogenase [ubiquinone] 1 alpha subcomplex subunit 6 [K03950]
  Ndufa7 (114685317): NADH dehydrogenase [ubiquinone] 1 alpha subcomplex subunit 7 [K03951]
  Ndufa8 (114704715): NADH dehydrogenase [ubiquinone] 1 alpha subcomplex subunit 8 [K03952]
  Ndufa9 (114701446): NADH dehydrogenase [ubiquinone] 1 alpha subcomplex subunit 9, mitochondrial [K03953]
  Ndufa10 (114700676): LOW QUALITY PROTEIN: NADH dehydrogenase [ubiquinone] 1 alpha subcomplex subunit 10, mitochondrial [K03954]
  Ndufab1 (114692200): acyl carrier protein, mitochondrial [K03955]
  Ndufa11 (114688857): NADH dehydrogenase [ubiquinone] 1 alpha subcomplex subunit 11 [K03956]
  114704425: NADH dehydrogenase (ubiquinone) 1 beta subcomplex subunit 1 [K03957]
  Ndufb1 (114706041): NADH dehydrogenase [ubiquinone] 1 beta subcomplex subunit 1 [K03957]
  Ndufb2 (114706832): NADH dehydrogenase [ubiquinone] 1 beta subcomplex subunit 2, mitochondrial [K03958]
  Ndufb3 (114704485): NADH dehydrogenase [ubiquinone] 1 beta subcomplex subunit 3 [K03959]
  Ndufb4 (114710722): NADH dehydrogenase [ubiquinone] 1 beta subcomplex subunit 4 [K03960]
  Ndufb5 (114695345): NADH dehydrogenase [ubiquinone] 1 beta subcomplex subunit 5, mitochondrial [K03961]
  Ndufb6 (114703266): NADH dehydrogenase [ubiquinone] 1 beta subcomplex subunit 6 [K03962]
  Ndufb7 (114688226): NADH dehydrogenase [ubiquinone] 1 beta subcomplex subunit 7 [K03963]
  Ndufb8 (114708122): NADH dehydrogenase [ubiquinone] 1 beta subcomplex subunit 8, mitochondrial [K03964]
  Ndufb9 (114694811): NADH dehydrogenase [ubiquinone] 1 beta subcomplex subunit 9 [K03965]
  Ndufb10 (114680800): NADH dehydrogenase [ubiquinone] 1 beta subcomplex subunit 10 [K03966]
  114685872: NADH dehydrogenase (ubiquinone) 1 subunit C1 [K03967]
  Ndufc1 (114695853): NADH dehydrogenase [ubiquinone] 1 subunit C1, mitochondrial [K03967]
  Ndufc2 (114698667): NADH dehydrogenase [ubiquinone] 1 subunit C2 [K03968]
  Drd1 (114689474): D(1A) dopamine receptor [K04144]
  Drd2 (114690236): D(2) dopamine receptor isoform X1 [K04145]
  Gpr37 (114695590): prosaposin receptor [K04243]
  Adora2a (114696483): adenosine receptor A2a [K04266]
  Prkaca (114684152): cAMP-dependent protein kinase catalytic subunit alpha isoform X1 [K04345; EC 2.7.11.11]
  Prkacb (114698264): cAMP-dependent protein kinase catalytic subunit beta isoform X1 [K04345; EC 2.7.11.11]
  114687991: cyclic AMP-dependent transcription factor ATF-4 [K04374]
  Atf4 (114694285): cyclic AMP-dependent transcription factor ATF-4 [K04374]
  Mapt (114702276): microtubule-associated protein tau isoform X2 [K04380]
  Casp9 (114700859): caspase-9 isoform X1 [K04399; EC 3.4.22.62]
  Mapk9 (114681520): mitogen-activated protein kinase 9 isoform X1 [K04440; EC 2.7.11.24]
  Mapk10 (114691777): mitogen-activated protein kinase 10 isoform X1 [K04440; EC 2.7.11.24]
  Mapk8 (114699348): mitogen-activated protein kinase 8 isoform X1 [K04440; EC 2.7.11.24]
  Tp53 (114693171): cellular tumor antigen p53 [K04451]
  Ddit3 (114704800): DNA damage-inducible transcript 3 protein [K04452]
  Camk2d (114682227): calcium/calmodulin-dependent protein kinase type II subunit delta isoform X1 [K04515; EC 2.7.11.17]
  Camk2b (114693978): calcium/calmodulin-dependent protein kinase type II subunit beta isoform X7 [K04515; EC 2.7.11.17]
  Camk2g (114700207): calcium/calmodulin-dependent protein kinase type II subunit gamma isoform X1 [K04515; EC 2.7.11.17]
  Camk2a (114707396): LOW QUALITY PROTEIN: calcium/calmodulin-dependent protein kinase type II subunit alpha [K04515; EC 2.7.11.17]
  Snca (114706785): alpha-synuclein [K04528]
  114682709: ubiquitin-conjugating enzyme E2 L3 [K04552; EC 2.3.2.23]
  Ube2l6 (114710124): ubiquitin/ISG15-conjugating enzyme E2 L6 [K04553; EC 2.3.2.23]
  Ube2j2 (114708249): ubiquitin-conjugating enzyme E2 J2 [K04554; EC 2.3.2.23]
  Ube2g2 (114696532): ubiquitin-conjugating enzyme E2 G2 isoform X1 [K04555; EC 2.3.2.23]
  Prkn (114691391): E3 ubiquitin-protein ligase parkin isoform X1 [K04556; EC 2.3.2.31]
  Septin5 (114680992): septin 5 [K04557]
  Sncaip (114694774): synphilin-1 [K04558]
  Sod1 (114698452): LOW QUALITY PROTEIN: superoxide dismutase [Cu-Zn] [K04565; EC 1.15.1.1]
  Bcl2l1 (114705602): bcl-2-like protein 1 [K04570]
  Gnai3 (114699988): guanine nucleotide-binding protein G(i) subunit alpha [K04630]
  Gnai1 (114708228): guanine nucleotide-binding protein G(i) subunit alpha-1 [K04630]
  Gnai2 (114710969): guanine nucleotide-binding protein G(i) subunit alpha-2 [K04630]
  114682025: neuroendocrine secretory protein 55-like [K04632]
  114682029: guanine nucleotide-binding protein G(s) subunit alpha isoform X1 [K04632]
  Gnal (114682360): LOW QUALITY PROTEIN: guanine nucleotide-binding protein G(olf) subunit alpha [K04633]
  Itpr1 (114691978): inositol 1,4,5-trisphosphate receptor type 1 isoform X1 [K04958]
  Itpr2 (114708393): inositol 1,4,5-trisphosphate receptor type 2 isoform X1 [K04959]
  Itpr3 (114706123): inositol 1,4,5-trisphosphate receptor type 3 [K04960]
  Ryr3 (114683087): LOW QUALITY PROTEIN: ryanodine receptor 3 [K04963]
  Slc6a3 (114696105): sodium-dependent dopamine transporter [K05036]
  Uchl1 (114702031): ubiquitin carboxyl-terminal hydrolase L1 [K05611; EC 3.4.19.12]
  Nfe2l2 (114700818): nuclear factor erythroid 2-related factor 2 isoform X1 [K05638]
  Park7 (114702637): Parkinson disease protein 7 [K05687; EC 3.5.1.124]
  Pink1 (114697193): PTEN induced putative kinase 1 [K05688; EC 2.7.11.1]
  Vdac1 (114681917): voltage-dependent anion-selective channel protein 1 [K05862]
  114691928: voltage-dependent anion channel protein 1 [K05862]
  114694445: ADP/ATP translocase 2-like [K05863]
  Slc25a4 (114701179): ADP/ATP translocase 1 [K05863]
  Slc25a5 (114705416): ADP/ATP translocase 2 [K05863]
  Slc25a31 (114710781): ADP/ATP translocase 4 [K05863]
  114711016: ADP/ATP translocase 2-like [K05863]
  Mfn2 (114685518): mitofusin 2 [K06030; EC 3.6.5.-]
  Adrm1 (114704207): proteasomal ubiquitin receptor ADRM1 isoform X1 [K06691]
  Psmd9 (114704543): 26S proteasome non-ATPase regulatory subunit 9 isoform X1 [K06693]
  114686266: LOW QUALITY PROTEIN: tubulin alpha chain-like [K07374]
  Tuba8 (114700731): tubulin alpha-8 chain isoform X2 [K07374]
  114708475: tubulin alpha-3 chain [K07374]
  114708557: tubulin alpha-1C chain [K07374]
  114708577: tubulin alpha-1A chain-like [K07374]
  Tuba1b (114708578): tubulin alpha-1B chain [K07374]
  Tubal3 (114708754): tubulin alpha chain-like 3 [K07374]
  114708793: tubulin alpha-3 chain [K07374]
  Tuba4a (114709335): LOW QUALITY PROTEIN: tubulin alpha-4A chain [K07374]
  Tubb1 (114682020): tubulin beta-1 chain isoform X1 [K07375]
  Tubb6 (114682357): tubulin beta-6 chain [K07375]
  Tubb (114686999): tubulin beta chain [K07375]
  Tubb4a (114687911): LOW QUALITY PROTEIN: tubulin beta-4A chain [K07375]
  Tubb4b (114692767): tubulin beta-4B chain [K07375]
  114700935: tubulin beta-3 chain [K07375]
  114701310: tubulin beta-2A chain [K07375]
  Tubb2b (114701331): tubulin beta-2B chain [K07375]
  114703739: LOW QUALITY PROTEIN: tubulin beta chain-like [K07375]
  Adcy5 (114704841): LOW QUALITY PROTEIN: adenylate cyclase type 5 [K08045; EC 4.6.1.1]
  Slc18a2 (114701064): synaptic vesicular amine transporter [K08155]
  Slc18a1 (114703116): chromaffin granule amine transporter [K08155]
  Htra2 (114694427): serine protease HTRA2, mitochondrial [K08669; EC 3.4.21.108]
  114689745: cytochrome c [K08738]
  114693819: cytochrome c [K08738]
  114695408: cytochrome c [K08738]
  114697928: cytochrome c [K08738]
  114700813: cytochrome c [K08738]
  114703574: cytochrome c [K08738]
  114709020: cytochrome c [K08738]
  114710287: cytochrome c [K08738]
  Ubb (114682947): LOW QUALITY PROTEIN: polyubiquitin-B [K08770]
  Ubc (114710194): LOW QUALITY PROTEIN: polyubiquitin-C [K08770]
  Lrrk2 (114693051): leucine-rich repeat serine/threonine-protein kinase 2 [K08844; EC 2.7.11.1]
  Ern1 (114690416): serine/threonine-protein kinase/endoribonuclease IRE1 [K08852; EC 2.7.11.1, 3.1.26.-]
  Eif2ak3 (114684877): eukaryotic translation initiation factor 2-alpha kinase 3 [K08860; EC 2.7.11.1]
  Xbp1 (114693991): LOW QUALITY PROTEIN: X-box-binding protein 1 [K09027]
  Atf6 (114689894): cyclic AMP-dependent transcription factor ATF-6 alpha isoform X1 [K09054]
  Trap1 (114710610): TNF receptor-associated protein 1 [K09488]
  Hspa5 (114704693): endoplasmic reticulum chaperone BiP [K09490; EC 5.6.1.10]
  Ppif (114709626): peptidyl-prolyl cis-trans isomerase F, mitochondrial isoform X1 [K09565; EC 5.2.1.8]
  Kif5b (114695621): kinesin-1 heavy chain [K10396; EC 5.6.1.3]
  Kif5c (114699928): kinesin heavy chain [K10396; EC 5.6.1.3]
  Kif5a (114704803): kinesin heavy chain [K10396; EC 5.6.1.3]
  Klc1 (114703061): kinesin light chain 1 isoform X1 [K10407]
  Klc4 (114705314): kinesin light chain 4 isoform X1 [K10407]
  Klc2 (114709194): kinesin light chain 2 [K10407]
  Klc3 (114709863): kinesin light chain 3 isoform X1 [K10407]
  Keap1 (114695216): LOW QUALITY PROTEIN: kelch-like ECH-associated protein 1 [K10456]
  Ube2g1 (114706361): ubiquitin-conjugating enzyme E2 G1 isoform X1 [K10575; EC 2.3.2.23]
  Ube2j1 (114695429): ubiquitin-conjugating enzyme E2 J1 [K10578; EC 2.3.2.23]
  Uba7 (114705238): ubiquitin-activating enzyme E1-like [K10698; EC 6.2.1.45]
  Ndufb11 (114703831): NADH dehydrogenase [ubiquinone] 1 beta subcomplex subunit 11, mitochondrial [K11351]
  Ndufa12 (114700572): NADH dehydrogenase [ubiquinone] 1 alpha subcomplex subunit 12 [K11352]
  Ndufa13 (114686683): NADH dehydrogenase [ubiquinone] 1 alpha subcomplex subunit 13 [K11353]
  114682244: zinc transporter ZIP2-like [K14709]
  114682270: zinc transporter ZIP2-like isoform X1 [K14709]
  Slc39a3 (114688125): zinc transporter ZIP3 [K14709]
  Slc39a1 (114707908): zinc transporter ZIP1 [K14709]
  Slc39a4 (114694345): zinc transporter ZIP4 [K14710]
  Slc39a5 (114681809): zinc transporter ZIP5 [K14711]
  Slc39a6 (114691675): zinc transporter ZIP6 isoform X1 [K14712]
  Slc39a7 (114686355): zinc transporter SLC39A7 [K14713]
  Slc39a8 (114683212): metal cation symporter ZIP8 [K14714]
  Slc39a9 (114697787): zinc transporter ZIP9 [K14715]
  Slc39a10 (114704952): zinc transporter ZIP10 isoform X2 [K14716]
  Slc39a11 (114690465): zinc transporter ZIP11 [K14717]
  Slc39a12 (114693933): zinc transporter ZIP12 [K14718]
  Slc39a13 (114699679): zinc transporter ZIP13 isoform X1 [K14719]
  Slc39a14 (114698769): metal cation symporter ZIP14 isoform X1 [K14720]
  Vdac2 (114700220): voltage-dependent anion-selective channel protein 2 [K15040]
  Vdac3 (114705743): voltage-dependent anion-selective channel protein 3 isoform X1 [K15041]
  Mcu (114708890): calcium uniporter protein, mitochondrial isoform X1 [K20858]
  Dusp1 (114709487): dual specificity protein phosphatase 1 [K21278; EC 3.1.3.16, 3.1.3.48]
  Mfn1 (114695340): mitofusin 1 [K21356; EC 3.6.5.-]
  Slc11a2 (114696672): natural resistance-associated macrophage protein 2 isoform X1 [K21398]

The pathway described above: Parkinson disease - Peromyscus leucopus (white-footed mouse)
KEGG pathway pleu05012
Class: Human Diseases > Neurodegenerative disease
